Regulon: Gorai.009G128000 targets (part 4 of 5)
Species: Gossypium raimondii
Database: PlantRegMap
Method: promoter scan with the factor's binding motif, no further support

Genes with the motif in their promoter, continued:
Gorai.001G045500 Gorai.009G144800 Gorai.001G228300 Gorai.010G079600 Gorai.013G264500 Gorai.010G111200 Gorai.006G179200 Gorai.006G136500 Gorai.008G113800 Gorai.011G132600 Gorai.009G262000 Gorai.004G052100 Gorai.007G366400 Gorai.007G319400 Gorai.004G120200 Gorai.008G251100 Gorai.010G143100 Gorai.006G035300 Gorai.007G314800 Gorai.013G261200 Gorai.005G138700 Gorai.006G169500 Gorai.008G184400 Gorai.004G223200 Gorai.012G018700
Gorai.008G172800 Gorai.001G184300 Gorai.009G222200 Gorai.004G067500 Gorai.007G276700 Gorai.005G193900 Gorai.011G023800 Gorai.005G002300 Gorai.001G276300 Gorai.013G167100 Gorai.013G141200 Gorai.010G001100 Gorai.007G241900 Gorai.007G015700 Gorai.005G152900 Gorai.005G063900 Gorai.011G108700 Gorai.001G234600 Gorai.003G121200 Gorai.007G336600 Gorai.005G099900 Gorai.007G034900 Gorai.009G200500 Gorai.003G185000 Gorai.004G225000
Gorai.N007300 Gorai.013G120700 Gorai.013G163800 Gorai.002G224900 Gorai.002G030400 Gorai.003G019100 Gorai.009G073500 Gorai.011G010600 Gorai.011G257000 Gorai.007G250100 Gorai.007G256200 Gorai.010G179700 Gorai.013G002200 Gorai.009G069900 Gorai.011G151500 Gorai.004G168800 Gorai.009G058800 Gorai.001G017300 Gorai.007G367100 Gorai.002G100000 Gorai.002G128300 Gorai.009G008600 Gorai.008G086600 Gorai.008G294900 Gorai.006G105400
Gorai.009G046400 Gorai.006G188900 Gorai.006G228800 Gorai.006G171900 Gorai.004G278200 Gorai.009G080000 Gorai.011G274900 Gorai.008G242100 Gorai.012G132700 Gorai.009G431900 Gorai.007G302200 Gorai.006G045700 Gorai.004G093100 Gorai.010G061900 Gorai.001G231200 Gorai.006G078800 Gorai.010G049700 Gorai.006G030800 Gorai.003G047300 Gorai.002G077800 Gorai.009G195900 Gorai.001G276800 Gorai.007G182700 Gorai.009G169100 Gorai.010G210800
Gorai.008G161300 Gorai.002G248000 Gorai.007G350300 Gorai.002G187100 Gorai.011G269300 Gorai.009G249800 Gorai.005G069600 Gorai.009G189000 Gorai.011G155400 Gorai.010G222800 Gorai.001G128200 Gorai.009G018900 Gorai.013G095100 Gorai.006G208400 Gorai.004G217200 Gorai.008G274200 Gorai.004G212800 Gorai.006G010500 Gorai.013G022400 Gorai.013G123100 Gorai.013G215000 Gorai.011G271800 Gorai.002G198400 Gorai.004G087500 Gorai.011G103800
Gorai.013G171900 Gorai.007G301300 Gorai.009G141200 Gorai.007G136700 Gorai.011G115700 Gorai.003G001800 Gorai.002G108800 Gorai.005G255800 Gorai.009G119200 Gorai.009G426800 Gorai.002G223500 Gorai.007G086700 Gorai.012G178800 Gorai.011G172800 Gorai.007G164200 Gorai.009G098200 Gorai.009G450000 Gorai.002G009000 Gorai.001G138200 Gorai.009G114700 Gorai.004G254600 Gorai.009G154300 Gorai.006G266600 Gorai.004G187400 Gorai.005G005300
Gorai.004G017200 Gorai.003G073500 Gorai.005G183800 Gorai.009G059100 Gorai.008G020700 Gorai.009G432400 Gorai.009G101800 Gorai.008G206100 Gorai.013G004100 Gorai.009G345200 Gorai.009G262900 Gorai.012G097900 Gorai.007G005500 Gorai.001G213200 Gorai.010G116700 Gorai.009G440100 Gorai.005G076200 Gorai.008G082400 Gorai.012G093100 Gorai.009G316700 Gorai.005G029200 Gorai.002G220700 Gorai.013G135300 Gorai.N025700 Gorai.008G222000
Gorai.006G046400 Gorai.007G071400 Gorai.001G124400 Gorai.009G232300 Gorai.009G399200 Gorai.008G252400 Gorai.002G106700 Gorai.002G097600 Gorai.004G215400 Gorai.013G155500 Gorai.006G244000 Gorai.004G184200 Gorai.004G154300 Gorai.004G123600 Gorai.005G203000 Gorai.007G327200 Gorai.011G125700 Gorai.012G123500 Gorai.012G059200 Gorai.003G004000 Gorai.008G287700 Gorai.011G120300 Gorai.009G285400 Gorai.013G268900 Gorai.005G224600
Gorai.004G287200 Gorai.008G211500 Gorai.011G046600 Gorai.010G025400 Gorai.006G098000 Gorai.007G017100 Gorai.005G233900 Gorai.012G077900 Gorai.013G117100 Gorai.013G015300 Gorai.006G176200 Gorai.013G193400 Gorai.006G048300 Gorai.011G227300 Gorai.008G011400 Gorai.013G179100 Gorai.007G305600 Gorai.002G010300 Gorai.002G084900 Gorai.003G146000 Gorai.007G064700 Gorai.004G041000 Gorai.005G169000 Gorai.003G062900 Gorai.002G191100
Gorai.013G036900 Gorai.002G171300 Gorai.012G040700 Gorai.010G184800 Gorai.007G223500 Gorai.007G192100 Gorai.003G067500 Gorai.012G055700 Gorai.009G223600 Gorai.005G134000 Gorai.007G087700 Gorai.004G073300 Gorai.009G266100 Gorai.007G055300 Gorai.003G028100 Gorai.004G290000 Gorai.010G157100 Gorai.001G113300 Gorai.008G126800 Gorai.001G000700 Gorai.007G356900 Gorai.008G182200 Gorai.009G116900 Gorai.004G149300 Gorai.011G192700
Gorai.012G095500 Gorai.013G113300 Gorai.002G129600 Gorai.011G106900 Gorai.007G050500 Gorai.011G121800 Gorai.010G253900 Gorai.002G104500 Gorai.012G148600 Gorai.N022000 Gorai.013G011600 Gorai.009G453400 Gorai.001G043600 Gorai.004G172300 Gorai.004G073500 Gorai.011G086900 Gorai.010G006900 Gorai.004G177200 Gorai.009G227800 Gorai.004G235500 Gorai.011G244600 Gorai.010G069800 Gorai.010G250300 Gorai.002G192300 Gorai.005G223200
Gorai.001G271600 Gorai.007G170300 Gorai.001G174600 Gorai.009G232600 Gorai.005G061000 Gorai.002G098900 Gorai.009G016200 Gorai.007G301000 Gorai.009G374800 Gorai.006G264300 Gorai.001G221400 Gorai.012G025100 Gorai.007G058200 Gorai.010G123000 Gorai.010G127900 Gorai.009G157500 Gorai.001G263600 Gorai.005G031700 Gorai.009G211700 Gorai.009G081900 Gorai.009G447900 Gorai.004G103100 Gorai.009G350700 Gorai.005G246200 Gorai.005G229800
Gorai.003G065500 Gorai.005G223900 Gorai.002G216100 Gorai.005G250700 Gorai.004G255300 Gorai.005G268100 Gorai.008G002200 Gorai.005G133800 Gorai.006G265400 Gorai.006G096900 Gorai.010G019200 Gorai.007G310300 Gorai.011G143800 Gorai.013G271700 Gorai.004G225500 Gorai.010G180300 Gorai.011G139600 Gorai.008G234600 Gorai.006G177000 Gorai.011G087800 Gorai.007G090200 Gorai.002G166200 Gorai.005G099300 Gorai.004G098900 Gorai.005G213000
Gorai.003G002400 Gorai.013G209100 Gorai.001G038800 Gorai.004G259100 Gorai.003G091400 Gorai.001G042400 Gorai.005G189200 Gorai.013G167600 Gorai.007G166000 Gorai.009G080400 Gorai.010G219100 Gorai.001G161700 Gorai.002G001500 Gorai.013G027000 Gorai.005G212800 Gorai.009G251500 Gorai.001G102500 Gorai.013G194900 Gorai.012G017200 Gorai.008G057100 Gorai.007G213200 Gorai.007G270600 Gorai.004G103200 Gorai.010G082000 Gorai.006G015900
Gorai.005G166100 Gorai.009G352000 Gorai.011G219800 Gorai.001G145200 Gorai.004G213200 Gorai.001G151400 Gorai.008G022200 Gorai.007G154900 Gorai.012G179300 Gorai.009G455000 Gorai.004G149400 Gorai.009G253800 Gorai.009G397800 Gorai.006G213500 Gorai.013G061200 Gorai.001G030600 Gorai.010G222100 Gorai.001G058700 Gorai.007G250200 Gorai.005G124500 Gorai.007G312400 Gorai.007G200100 Gorai.004G243000 Gorai.006G247600 Gorai.006G054000
Gorai.010G117400 Gorai.008G178700 Gorai.009G231500 Gorai.005G095500 Gorai.004G163400 Gorai.011G265900 Gorai.011G062000 Gorai.002G082300 Gorai.004G023900 Gorai.005G108400 Gorai.006G264800 Gorai.011G253400 Gorai.008G028700 Gorai.010G110600 Gorai.006G099600 Gorai.004G229800 Gorai.009G276600 Gorai.009G204000 Gorai.004G165800 Gorai.003G155000 Gorai.003G104800 Gorai.013G183300 Gorai.008G005900 Gorai.007G036400 Gorai.007G011000
Gorai.013G074400 Gorai.004G234800 Gorai.005G144500 Gorai.002G169100 Gorai.009G439900 Gorai.005G058500 Gorai.001G245400 Gorai.011G143500 Gorai.003G173500 Gorai.012G066800 Gorai.009G003500 Gorai.013G107500 Gorai.012G036600 Gorai.010G240600 Gorai.013G090100 Gorai.006G044800 Gorai.001G169700 Gorai.002G252400 Gorai.013G188200 Gorai.001G158600 Gorai.009G034300 Gorai.012G020100 Gorai.009G291700 Gorai.009G114300 Gorai.006G188600
Gorai.010G250500 Gorai.008G001400 Gorai.009G106000 Gorai.007G103400 Gorai.004G126300 Gorai.008G140900 Gorai.009G198300 Gorai.008G256200 Gorai.007G258300 Gorai.005G221500 Gorai.012G149300 Gorai.001G102800 Gorai.009G316400 Gorai.005G116900 Gorai.003G108300 Gorai.005G068400 Gorai.012G006400 Gorai.001G013500 Gorai.003G126000 Gorai.009G409600 Gorai.006G179700 Gorai.011G262700 Gorai.003G112600 Gorai.007G310800 Gorai.006G006200
Gorai.004G107900 Gorai.001G031400 Gorai.013G130600 Gorai.001G184800 Gorai.007G098700 Gorai.012G157800 Gorai.011G015700 Gorai.009G034600 Gorai.010G087000 Gorai.005G010200 Gorai.003G176300 Gorai.009G419200 Gorai.012G045300 Gorai.007G150100 Gorai.005G093100 Gorai.011G124600 Gorai.004G088700 Gorai.012G139000 Gorai.012G000900 Gorai.002G057100 Gorai.012G060200 Gorai.011G095500 Gorai.008G006100 Gorai.004G105600 Gorai.002G203600
Gorai.010G252700 Gorai.004G255800 Gorai.013G030200 Gorai.009G314200 Gorai.001G240800 Gorai.012G125900 Gorai.008G079800 Gorai.001G073200 Gorai.008G137400 Gorai.010G150500 Gorai.007G151800 Gorai.009G378200 Gorai.001G075200 Gorai.001G219200 Gorai.004G232800 Gorai.010G116300 Gorai.001G063100 Gorai.009G022800 Gorai.006G091400 Gorai.010G152700 Gorai.010G016200 Gorai.011G121700 Gorai.009G030500 Gorai.012G116800 Gorai.005G049200
Gorai.001G216400 Gorai.012G063000 Gorai.N012400 Gorai.009G169000 Gorai.013G143800 Gorai.001G107900 Gorai.007G161500 Gorai.009G088300 Gorai.002G223700 Gorai.003G115600 Gorai.012G185400 Gorai.005G088100 Gorai.009G323100 Gorai.004G155000 Gorai.007G149700 Gorai.003G164900 Gorai.003G079700 Gorai.008G130400 Gorai.002G203300 Gorai.009G078600 Gorai.004G105200 Gorai.012G077600 Gorai.002G157200 Gorai.009G186900 Gorai.002G180400
Gorai.013G188400 Gorai.013G036400 Gorai.006G036300 Gorai.008G165700 Gorai.005G023400 Gorai.005G084900 Gorai.002G261700 Gorai.004G017000 Gorai.004G268700 Gorai.007G217200 Gorai.001G192200 Gorai.001G047500 Gorai.009G174800 Gorai.011G022300 Gorai.009G168300 Gorai.002G036200 Gorai.001G184900 Gorai.012G148800 Gorai.012G003500 Gorai.001G134100 Gorai.002G135200 Gorai.001G165400 Gorai.005G001500 Gorai.001G034400 Gorai.013G069700
Gorai.009G067900 Gorai.009G083900 Gorai.011G179500 Gorai.005G113000 Gorai.008G248700 Gorai.007G321400 Gorai.003G001500 Gorai.001G228800 Gorai.006G150700 Gorai.006G266800 Gorai.001G133900 Gorai.009G174100 Gorai.007G015100 Gorai.004G183800 Gorai.003G047600 Gorai.005G000400 Gorai.009G349300 Gorai.004G118700 Gorai.004G219400 Gorai.005G046000 Gorai.009G238100 Gorai.004G187600 Gorai.004G268500 Gorai.008G063100 Gorai.013G226700
Gorai.009G357700 Gorai.006G233200 Gorai.005G055800 Gorai.007G044600 Gorai.009G397700 Gorai.013G211600 Gorai.011G174500 Gorai.003G098300 Gorai.003G102400 Gorai.007G107300 Gorai.013G136000 Gorai.012G128600 Gorai.007G010300 Gorai.009G246800 Gorai.003G137200 Gorai.005G110100 Gorai.010G192000 Gorai.002G049100 Gorai.010G229400 Gorai.009G180200 Gorai.010G084300 Gorai.001G082100 Gorai.005G160000 Gorai.002G015500 Gorai.008G007200
Gorai.007G236700 Gorai.005G249500 Gorai.003G068900 Gorai.004G173100 Gorai.010G021300 Gorai.006G262400 Gorai.001G107500 Gorai.007G231900 Gorai.002G159400 Gorai.013G043100 Gorai.004G030200 Gorai.005G198900 Gorai.006G073200 Gorai.010G077200 Gorai.003G119400 Gorai.001G130400 Gorai.013G079400 Gorai.011G045000 Gorai.010G038400 Gorai.008G092900 Gorai.013G119900 Gorai.009G433600 Gorai.013G247500 Gorai.006G012300 Gorai.009G011900
Gorai.007G120700 Gorai.003G076300 Gorai.009G039900 Gorai.001G257400 Gorai.008G298800 Gorai.009G183700 Gorai.004G292900 Gorai.005G012600 Gorai.007G263100 Gorai.002G152800 Gorai.011G181400 Gorai.006G122200 Gorai.007G283300 Gorai.004G015600 Gorai.008G066500 Gorai.007G073000 Gorai.009G230700 Gorai.009G272000 Gorai.009G151500 Gorai.001G054900 Gorai.002G100400 Gorai.010G141200 Gorai.008G134300 Gorai.001G137600 Gorai.001G228400
Gorai.003G112500 Gorai.013G239500 Gorai.007G327500 Gorai.001G012300 Gorai.006G262900 Gorai.005G189400 Gorai.007G117600 Gorai.009G413400 Gorai.008G187900 Gorai.004G232400 Gorai.001G082200 Gorai.010G019300 Gorai.007G198500 Gorai.004G153100 Gorai.012G026800 Gorai.002G079600 Gorai.005G096700 Gorai.004G160700 Gorai.008G144200 Gorai.007G085100 Gorai.007G115800 Gorai.010G215700 Gorai.013G240900 Gorai.011G103600 Gorai.007G115000
Gorai.003G077700 Gorai.012G057700 Gorai.005G060800 Gorai.010G091700 Gorai.013G155800 Gorai.012G159900 Gorai.009G075300 Gorai.003G147200 Gorai.008G140700 Gorai.007G341100 Gorai.013G137700 Gorai.007G097800 Gorai.012G181300 Gorai.010G092200 Gorai.001G036600 Gorai.010G189100 Gorai.011G277200 Gorai.011G020300 Gorai.003G096800 Gorai.011G107500 Gorai.012G132500 Gorai.013G073200 Gorai.011G265400 Gorai.009G212600 Gorai.001G042100
Gorai.011G029700 Gorai.005G103100 Gorai.009G444200 Gorai.005G209400 Gorai.005G154000 Gorai.009G437700 Gorai.006G217100 Gorai.008G062100 Gorai.009G379200 Gorai.003G117600 Gorai.009G245300 Gorai.005G190600 Gorai.009G312800 Gorai.008G007400 Gorai.006G267000 Gorai.005G192900 Gorai.012G089900 Gorai.007G119600 Gorai.003G011200 Gorai.011G233800 Gorai.007G255300 Gorai.006G056200 Gorai.001G164600 Gorai.007G112400 Gorai.005G194900
Gorai.007G338700 Gorai.010G071200 Gorai.013G092200 Gorai.011G218900 Gorai.004G285700 Gorai.001G018300 Gorai.013G174500 Gorai.010G043900 Gorai.007G000400 Gorai.001G083100 Gorai.001G143800 Gorai.009G094800 Gorai.011G194400 Gorai.013G099700 Gorai.006G005200 Gorai.011G199800 Gorai.006G163900 Gorai.009G184600 Gorai.009G281500 Gorai.008G283200 Gorai.011G061800 Gorai.005G164400 Gorai.012G184800 Gorai.012G112900 Gorai.009G249000
Gorai.008G040700 Gorai.010G087600 Gorai.011G189900 Gorai.004G155500 Gorai.009G347400 Gorai.007G073100 Gorai.009G406600 Gorai.007G273600 Gorai.006G238000 Gorai.013G225800 Gorai.007G018500 Gorai.009G434500 Gorai.007G201000 Gorai.008G047400 Gorai.007G098600 Gorai.010G056600 Gorai.009G390400 Gorai.010G245300 Gorai.010G131700 Gorai.011G062900 Gorai.012G047900 Gorai.002G224300 Gorai.012G032500 Gorai.006G228600 Gorai.006G263800
Gorai.003G172900 Gorai.006G248900 Gorai.009G286500 Gorai.012G015600 Gorai.011G115200 Gorai.008G055000 Gorai.013G165300 Gorai.009G239500 Gorai.008G056000 Gorai.002G214200 Gorai.009G154100 Gorai.002G005800 Gorai.001G228700 Gorai.008G120600 Gorai.013G076200 Gorai.009G384000 Gorai.007G184300 Gorai.013G071000 Gorai.007G372700 Gorai.003G013400 Gorai.001G080700 Gorai.010G192400 Gorai.008G284500 Gorai.002G073200 Gorai.N007600
Gorai.012G138000 Gorai.007G370800 Gorai.008G030600 Gorai.010G093400 Gorai.011G211600 Gorai.012G135900 Gorai.011G136200 Gorai.010G252000 Gorai.012G183300 Gorai.011G004900 Gorai.009G297000 Gorai.011G251700 Gorai.005G243900 Gorai.003G038400 Gorai.005G253300 Gorai.010G171800 Gorai.001G145500 Gorai.005G017900 Gorai.005G117500 Gorai.013G122400 Gorai.013G160900 Gorai.010G073200 Gorai.007G035600 Gorai.011G090900 Gorai.008G015600
Gorai.004G185100 Gorai.008G087500 Gorai.005G103700 Gorai.003G185200 Gorai.011G102400 Gorai.011G108900 Gorai.009G384500 Gorai.007G336500 Gorai.007G211800 Gorai.013G104900 Gorai.013G117300 Gorai.013G096200 Gorai.007G177300 Gorai.001G192100 Gorai.002G157400 Gorai.007G127200 Gorai.013G245100 Gorai.004G087400 Gorai.010G155000 Gorai.006G007900 Gorai.010G162300 Gorai.013G264200 Gorai.002G235000 Gorai.004G035700 Gorai.010G098700
Gorai.011G018300 Gorai.007G319300 Gorai.002G110700 Gorai.009G332000 Gorai.006G186600 Gorai.010G067400 Gorai.006G015300 Gorai.009G225600 Gorai.005G138100 Gorai.007G248700 Gorai.011G051000 Gorai.012G003800 Gorai.006G239300 Gorai.002G232800 Gorai.013G127400 Gorai.004G175500 Gorai.008G136000 Gorai.009G408500 Gorai.009G319700 Gorai.005G266400 Gorai.009G318800 Gorai.011G138600 Gorai.002G075200 Gorai.001G143200 Gorai.011G043200
Gorai.008G049800 Gorai.011G091700 Gorai.009G263300 Gorai.006G018800 Gorai.009G113500 Gorai.004G153600 Gorai.013G135800 Gorai.008G014900 Gorai.005G218200 Gorai.007G100000 Gorai.008G294300 Gorai.005G057900 Gorai.013G073900 Gorai.007G155100 Gorai.005G259500 Gorai.009G044000 Gorai.005G198400 Gorai.010G085600 Gorai.011G061400 Gorai.011G164700 Gorai.003G097900 Gorai.001G021000 Gorai.007G324500 Gorai.010G095400 Gorai.008G180900
Gorai.009G389300 Gorai.006G161400 Gorai.006G039800 Gorai.013G074300 Gorai.004G279900 Gorai.006G186700 Gorai.007G037100 Gorai.007G068600 Gorai.009G008500 Gorai.011G225800 Gorai.001G135100 Gorai.007G272100 Gorai.002G163300 Gorai.005G137200 Gorai.005G073000 Gorai.007G116900 Gorai.002G067400 Gorai.003G058400 Gorai.008G091700 Gorai.004G093900 Gorai.002G019400 Gorai.005G202400 Gorai.003G160100 Gorai.005G194600 Gorai.008G144000
Gorai.009G168700 Gorai.009G096200 Gorai.008G140400 Gorai.008G204500 Gorai.008G085200 Gorai.007G360600 Gorai.004G096500 Gorai.001G220500 Gorai.005G250900 Gorai.001G154500 Gorai.009G031200 Gorai.001G001800 Gorai.010G227300 Gorai.005G238300 Gorai.002G168900 Gorai.008G237600 Gorai.011G078300 Gorai.009G037000 Gorai.007G359300 Gorai.005G268200 Gorai.012G021500 Gorai.010G042200 Gorai.004G159100 Gorai.005G149800 Gorai.012G077300
Gorai.010G065600 Gorai.010G037000 Gorai.001G155100 Gorai.002G212000 Gorai.003G121800 Gorai.009G185300 Gorai.004G122000 Gorai.007G108800 Gorai.002G086400 Gorai.001G217200 Gorai.007G168600 Gorai.010G145300 Gorai.002G103400 Gorai.011G182700 Gorai.006G185500 Gorai.001G145900 Gorai.005G153000 Gorai.009G292600 Gorai.008G114600 Gorai.004G027400 Gorai.004G271600 Gorai.009G084800 Gorai.004G153800 Gorai.011G105000 Gorai.004G153000
Gorai.001G224100 Gorai.005G212200 Gorai.007G230300 Gorai.009G094200 Gorai.010G090900 Gorai.003G052800 Gorai.005G172200 Gorai.008G297200 Gorai.004G277500 Gorai.009G047900 Gorai.005G071000 Gorai.006G178700 Gorai.003G167900 Gorai.007G285400 Gorai.010G140000 Gorai.002G022600 Gorai.001G164000 Gorai.005G143700 Gorai.009G062100 Gorai.N003000 Gorai.009G455600 Gorai.013G181900 Gorai.011G095300 Gorai.006G029500 Gorai.009G224300
Gorai.005G111000 Gorai.009G246200 Gorai.002G217900 Gorai.006G067600 Gorai.007G220000 Gorai.007G366500 Gorai.013G026700 Gorai.006G260500 Gorai.013G100300 Gorai.010G233300 Gorai.008G021900 Gorai.002G025400 Gorai.011G214200 Gorai.009G320900 Gorai.005G079600 Gorai.013G020400 Gorai.007G225400 Gorai.004G199600 Gorai.012G050600 Gorai.009G416400 Gorai.005G242500 Gorai.N011000 Gorai.012G104900 Gorai.004G170800 Gorai.007G240800
Gorai.009G012600 Gorai.005G042400 Gorai.004G077200 Gorai.003G054600 Gorai.006G113200 Gorai.009G000900 Gorai.007G224100 Gorai.010G055300 Gorai.013G194800 Gorai.006G137000 Gorai.011G054100 Gorai.010G212500 Gorai.006G027600 Gorai.012G026400 Gorai.007G362300 Gorai.003G079600 Gorai.008G292400 Gorai.007G324900 Gorai.002G172100 Gorai.002G084300 Gorai.004G203500 Gorai.004G086400 Gorai.006G224700 Gorai.009G001100 Gorai.007G113600
Gorai.009G022400 Gorai.007G154600 Gorai.007G244000 Gorai.009G336300 Gorai.004G006900 Gorai.004G273100 Gorai.009G124800 Gorai.004G076100 Gorai.011G124800 Gorai.003G080000 Gorai.013G144900 Gorai.007G190300 Gorai.002G124700 Gorai.005G140600 Gorai.005G062700 Gorai.007G220500 Gorai.002G188200 Gorai.009G305100 Gorai.011G239500 Gorai.013G128800 Gorai.004G094900 Gorai.009G263000 Gorai.006G252300 Gorai.002G031300 Gorai.008G191200
Gorai.003G080900 Gorai.008G009100 Gorai.009G149200 Gorai.008G082600 Gorai.007G155300 Gorai.002G267200 Gorai.010G105200 Gorai.006G143600 Gorai.013G161800 Gorai.010G151400 Gorai.004G195900 Gorai.009G426400 Gorai.010G022000 Gorai.002G078600 Gorai.008G042200 Gorai.010G015600 Gorai.004G138300 Gorai.008G250700 Gorai.007G129900 Gorai.011G192900 Gorai.009G118200 Gorai.005G081100 Gorai.007G361100 Gorai.008G190400 Gorai.002G213900
Gorai.003G149100 Gorai.003G017600 Gorai.007G202700 Gorai.008G058300 Gorai.010G114000 Gorai.001G148500 Gorai.008G133300 Gorai.008G215400 Gorai.005G238700 Gorai.009G281100 Gorai.008G236500 Gorai.002G163100 Gorai.008G136400 Gorai.012G084800 Gorai.002G149000 Gorai.012G023400 Gorai.008G222500 Gorai.008G205400 Gorai.001G057100 Gorai.007G083600 Gorai.006G005900 Gorai.012G132200 Gorai.007G320000 Gorai.001G016400 Gorai.001G163700
Gorai.006G182800 Gorai.012G023900 Gorai.011G042000 Gorai.012G093600 Gorai.010G048000 Gorai.005G098700 Gorai.006G009200 Gorai.003G067100 Gorai.010G256600 Gorai.008G292900 Gorai.008G136700 Gorai.011G291300 Gorai.004G278500 Gorai.005G047900 Gorai.008G105100 Gorai.012G051800 Gorai.013G165400 Gorai.002G134200 Gorai.002G182600 Gorai.008G136600 Gorai.004G230300 Gorai.007G358400 Gorai.007G069500 Gorai.007G100300 Gorai.002G209800
Gorai.009G293200 Gorai.001G263700 Gorai.006G141600 Gorai.013G037300 Gorai.012G063300 Gorai.004G065900 Gorai.009G416100 Gorai.002G214900 Gorai.006G272600 Gorai.008G176700 Gorai.008G193400 Gorai.004G134500 Gorai.011G025800 Gorai.004G097300 Gorai.003G162800 Gorai.003G177900 Gorai.N009500 Gorai.011G261600 Gorai.009G444900 Gorai.013G152300 Gorai.009G439600 Gorai.007G296400 Gorai.013G023900 Gorai.001G233900 Gorai.013G054700
Gorai.002G081800 Gorai.002G249000 Gorai.012G121700 Gorai.006G206600 Gorai.001G025800 Gorai.006G106500 Gorai.011G180200 Gorai.004G242400 Gorai.001G197000 Gorai.007G078400 Gorai.009G404900 Gorai.006G074200 Gorai.009G033200 Gorai.013G021600 Gorai.009G063900 Gorai.002G195700 Gorai.007G280300 Gorai.006G017000 Gorai.005G098600 Gorai.005G199300 Gorai.010G050800 Gorai.009G091300 Gorai.007G208300 Gorai.001G256300 Gorai.004G029900
Gorai.006G234100 Gorai.002G223100 Gorai.011G181300 Gorai.013G075700 Gorai.001G232600 Gorai.001G082300 Gorai.006G129800 Gorai.008G119200 Gorai.001G257200 Gorai.009G397600 Gorai.003G098200 Gorai.013G188100 Gorai.013G106000 Gorai.002G085200 Gorai.012G083800 Gorai.003G170600 Gorai.004G208000 Gorai.007G051300 Gorai.008G186600 Gorai.007G340600 Gorai.012G160900 Gorai.008G252700 Gorai.009G198200 Gorai.011G081400 Gorai.013G083500
Gorai.013G181400 Gorai.006G182300 Gorai.003G182100 Gorai.009G392300 Gorai.012G047100 Gorai.010G118400 Gorai.005G110500 Gorai.001G157700 Gorai.007G256100 Gorai.004G293400 Gorai.013G193600 Gorai.005G072700 Gorai.009G284000 Gorai.001G053200 Gorai.002G026200 Gorai.007G110500 Gorai.007G249700 Gorai.009G122100 Gorai.011G040200 Gorai.009G372000 Gorai.005G037000 Gorai.013G112900 Gorai.004G264400 Gorai.006G202500 Gorai.013G138100
Gorai.013G157500 Gorai.009G296100 Gorai.010G028800 Gorai.010G240700 Gorai.002G257400 Gorai.007G289000 Gorai.001G186800 Gorai.010G250800 Gorai.005G084400 Gorai.009G065800 Gorai.013G192800 Gorai.008G032000 Gorai.N002400 Gorai.004G053100 Gorai.005G195100 Gorai.003G161700 Gorai.005G019200 Gorai.008G062500 Gorai.006G197600 Gorai.002G213100 Gorai.012G097000 Gorai.009G427400 Gorai.005G187400 Gorai.012G126500 Gorai.009G106600
Gorai.007G162700 Gorai.009G086300 Gorai.007G267900 Gorai.005G266700 Gorai.004G283600 Gorai.006G268800 Gorai.006G022000 Gorai.009G330700 Gorai.011G127500 Gorai.002G032200 Gorai.010G144500 Gorai.010G229300 Gorai.013G081100 Gorai.007G146000 Gorai.001G013400 Gorai.001G172500 Gorai.006G204600 Gorai.012G109500 Gorai.009G058300 Gorai.010G171200 Gorai.012G122600 Gorai.005G099100 Gorai.004G159000 Gorai.011G029400 Gorai.009G340600
Gorai.008G124300 Gorai.008G152000 Gorai.001G265300 Gorai.009G136100 Gorai.011G276400 Gorai.001G078100 Gorai.007G140300 Gorai.011G217600 Gorai.008G026300 Gorai.008G072400 Gorai.007G038000 Gorai.013G039500 Gorai.013G140100 Gorai.006G187600 Gorai.007G131300 Gorai.002G125900 Gorai.004G007400 Gorai.009G411400 Gorai.009G247500 Gorai.007G148800 Gorai.001G267300 Gorai.010G102800 Gorai.004G168200 Gorai.001G079200 Gorai.004G166700
Gorai.006G243500 Gorai.011G148100 Gorai.002G092000 Gorai.001G147200 Gorai.002G103600 Gorai.010G056500 Gorai.008G103700 Gorai.012G079300 Gorai.002G193600 Gorai.010G111300 Gorai.006G219600 Gorai.011G021000 Gorai.006G155000 Gorai.011G031400 Gorai.013G182400 Gorai.012G160000 Gorai.001G231900 Gorai.003G172500 Gorai.011G087300 Gorai.006G197100 Gorai.001G164100 Gorai.006G250300 Gorai.001G020400 Gorai.011G097300 Gorai.009G432800
Gorai.004G173300 Gorai.007G319500 Gorai.005G200700 Gorai.009G234300 Gorai.009G154700 Gorai.013G183100 Gorai.007G221500 Gorai.012G090900 Gorai.011G147900 Gorai.N015700 Gorai.013G127600 Gorai.002G263700 Gorai.004G254400 Gorai.002G244700 Gorai.007G094600 Gorai.011G019800 Gorai.007G174400 Gorai.005G232900 Gorai.010G031900 Gorai.009G181900 Gorai.007G103200 Gorai.007G342500 Gorai.011G178800 Gorai.005G250500 Gorai.007G163600
Gorai.003G142200 Gorai.008G276800 Gorai.005G134700 Gorai.007G011200 Gorai.009G149100 Gorai.005G170800 Gorai.005G058200 Gorai.007G297600 Gorai.010G223400 Gorai.001G019500 Gorai.012G150700 Gorai.009G103100 Gorai.011G061900 Gorai.004G201100 Gorai.009G456400 Gorai.002G124200 Gorai.002G212100 Gorai.003G177500 Gorai.001G185100 Gorai.007G024100 Gorai.002G236000 Gorai.012G001200 Gorai.011G048600 Gorai.004G180000 Gorai.002G176500
Gorai.004G132300 Gorai.002G266900 Gorai.005G081400 Gorai.002G075000 Gorai.008G107700 Gorai.013G217100 Gorai.001G208900 Gorai.002G089200 Gorai.005G119200 Gorai.012G122500 Gorai.011G235200 Gorai.012G066100 Gorai.002G123100 Gorai.007G309800 Gorai.011G151400 Gorai.013G060800 Gorai.002G201100 Gorai.002G178600 Gorai.004G253700 Gorai.006G160000 Gorai.009G354000 Gorai.005G128300 Gorai.001G217900 Gorai.013G130800 Gorai.006G233900
Gorai.007G356500 Gorai.004G028400 Gorai.009G339000 Gorai.007G068500 Gorai.004G125000 Gorai.007G172300 Gorai.007G288500 Gorai.002G179200 Gorai.002G147800 Gorai.002G045600 Gorai.006G072900 Gorai.010G008100 Gorai.008G290800 Gorai.010G191600 Gorai.012G131000 Gorai.011G192000 Gorai.001G191800 Gorai.008G029600 Gorai.011G164800 Gorai.013G048300 Gorai.003G151000 Gorai.013G156800 Gorai.005G140300 Gorai.013G071200 Gorai.008G289100
Gorai.001G216200 Gorai.009G025300 Gorai.013G023600 Gorai.009G039400 Gorai.012G037000 Gorai.007G089700 Gorai.008G030400 Gorai.013G066400 Gorai.002G057900 Gorai.002G022700 Gorai.007G061700 Gorai.002G173000 Gorai.002G176800 Gorai.005G001600 Gorai.006G215100 Gorai.009G175800 Gorai.004G230500 Gorai.008G058100 Gorai.008G032600 Gorai.006G078100 Gorai.004G239000 Gorai.005G115400 Gorai.013G073000 Gorai.010G032400 Gorai.010G251900
Gorai.010G047500 Gorai.003G103500 Gorai.007G197400 Gorai.010G040000 Gorai.001G003300 Gorai.011G100800 Gorai.011G204600 Gorai.008G000100 Gorai.007G254300 Gorai.002G127300 Gorai.011G055200 Gorai.007G132600 Gorai.013G084300 Gorai.010G178900 Gorai.004G076200 Gorai.011G092800 Gorai.004G074100 Gorai.007G080100 Gorai.008G211100 Gorai.011G175900 Gorai.008G169000 Gorai.010G166600 Gorai.009G245400 Gorai.009G340900 Gorai.009G120000
